MapMan bin: Lipid metabolism > glycerolipid biosynthesis > triacylglycerol > phospholipid:diacylglycerol acyltransferase activities > phospholipid:diacylglycerol acyltransferase (PDAT)
Species: Panicum hallii
Database: MapMan bin assignment (PLAZA 5.0)
Identifier: 5.2.3.2.1
Parent bin: Lipid metabolism > glycerolipid biosynthesis > triacylglycerol > phospholipid:diacylglycerol acyltransferase activities

Genes assigned to this bin (1):
- Pahal.2G282700
